A KEGG organism pathway
Organism: Gossypium raimondii (Eukaryotes > Plants > Eudicots > Mallow family)
Projected from a reference pathway through KEGG orthologs, so not all of it need apply to this organism.

## Reactions
- Cadaverine => 5-Aminopentanal. Cadaverine + H2O + Oxygen <=> 5-Aminopentanal + Ammonia + Hydrogen peroxide (R06740, EC 1.4.3.21). Catalysed by primary-amine oxidase: 105785805, 105788633, 105789194, 105792112, 105796639, 105764292, 105797510, 105800513.
- L-Phenylalanine <=> Phenylpyruvate. L-Phenylalanine + 2-Oxoglutarate <=> Phenylpyruvate + L-Glutamate (R00694, EC 2.6.1.1, 2.6.1.5, 2.6.1.9). Catalysed by aspartate aminotransferase, chloroplastic: 105773615, 105769868; tyrosine aminotransferase: 105794853, 105794854, 105782332, 105784054; histidinol-phosphate aminotransferase: 105799443; aspartate aminotransferase, cytoplasmic: 105763851, 105764130, 105772689; aspartate aminotransferase, mitochondrial: 105778573, 105798041; bifunctional aspartate aminotransferase and glutamate/aspartate-prephenate aminotransferase: 105783269, 105804256.
- N-Methylputrescine => 1-Methylpyrrolinium. N-Methylputrescine + Oxygen + H+ <=> 1-Methylpyrrolinium + Hydrogen peroxide + Ammonia (R04027, EC 1.4.3.21). Catalysed by primary-amine oxidase: 105785805, 105788633, 105789194, 105792112, 105796639, 105764292, 105797510, 105800513.
- Tropinone => Tropine. Tropine + NADP+ <=> Tropinone + NADPH + H+ (R02832, EC 1.1.1.206). Catalysed by tropinone reductase I: 105771681, 105780469, 105782838, 105770529, 105770531, 105781854, 105799830, 128031852, 128031853, 128036042.

## Other genes on the map
- 105796566: chalcone synthase 1 [K00660; EC 2.3.1.74]
- 105798009: chalcone synthase 2 [K00660; EC 2.3.1.74]
- 105766053: chalcone synthase 2 [K00660; EC 2.3.1.74]
- 105770782: chalcone synthase 2 [K00660; EC 2.3.1.74]
- 105776651: chalcone synthase 1 [K00660; EC 2.3.1.74]
- 105776697: chalcone synthase 1 [K00660; EC 2.3.1.74]

This pathway is Tropane, piperidine and pyridine alkaloid biosynthesis - Gossypium raimondii.
KEGG pathway gra00960
Class: Metabolism > Biosynthesis of other secondary metabolites
